# Pyruvate metabolism - Gordonia polyisoprenivorans
KEGG pathway gpo00620
Organism: Gordonia polyisoprenivorans (Prokaryotes > Bacteria > Actinomycetota > Gordonia)
Projected from a reference pathway through KEGG orthologs, so not all of it need apply to this organism.
Class: Metabolism > Carbohydrate metabolism

## Pyruvate oxidation, pyruvate => acetyl-CoA (module M00307, complete in this genome)
1) Pyruvate + Thiamin diphosphate => 2-(alpha-Hydroxyethyl)thiamine diphosphate. Pyruvate + Thiamin diphosphate <=> 2-(alpha-Hydroxyethyl)thiamine diphosphate + CO2 (R00014, EC 1.2.4.1). Catalysed by pyruvate dehydrogenase E1 component: GPOL_c03000, aceE (GPOL_c28830).
2) 2-(alpha-Hydroxyethyl)thiamine diphosphate + Enzyme N6-(lipoyl)lysine <=> [Dihydrolipoyllysine-residue acetyltransferase] S-acetyldihydrolipoyllysine + Thiamin diphosphate (R03270, EC 1.2.4.1). Catalysed by pyruvate dehydrogenase E1 component: GPOL_c03000, aceE.
3) [Dihydrolipoyllysine-residue acetyltransferase] S-acetyldihydrolipoyllysine <=> Acetyl-CoA + Enzyme N6-(dihydrolipoyl)lysine. Acetyl-CoA + Enzyme N6-(dihydrolipoyl)lysine <=> CoA + [Dihydrolipoyllysine-residue acetyltransferase] S-acetyldihydrolipoyllysine (R02569, EC 2.3.1.12). Catalysed by pyruvate dehydrogenase E2 component (dihydrolipoyllysine-residue acetyltransferase): dltA (GPOL_c28340).
  Alternative to steps 1-3: Pyruvate => Acetyl-CoA. Pyruvate + CoA + NAD+ <=> Acetyl-CoA + CO2 + NADH + H+ (R00209, EC 1.2.1.104). Catalysed by pyruvate dehydrogenase E1 component: GPOL_c03000, aceE; dihydrolipoyl dehydrogenase: GPOL_c09230; pyruvate dehydrogenase E2 component (dihydrolipoyllysine-residue acetyltransferase): dltA.
4) Enzyme N6-(dihydrolipoyl)lysine <=> Enzyme N6-(lipoyl)lysine. Enzyme N6-(dihydrolipoyl)lysine + NAD+ <=> Enzyme N6-(lipoyl)lysine + NADH + H+ (R07618, EC 1.8.1.4). Catalysed by dihydrolipoyl dehydrogenase: GPOL_c09230.

## Phosphate acetyltransferase-acetate kinase pathway, acetyl-CoA => acetate (module M00579, complete in this genome)
1) Acetyl-CoA <=> Acetyl phosphate. Acetyl-CoA + Orthophosphate <=> CoA + Acetyl phosphate (R00230, EC 2.3.1.8). Catalysed by phosphate acetyltransferase: pta (GPOL_c06360).
2) Acetyl phosphate <=> Acetate. ATP + Acetate <=> ADP + Acetyl phosphate (R00315, EC 2.7.2.1). Catalysed by acetate kinase: ackA (GPOL_c06370).

## CAM (Crassulacean acid metabolism), dark (module M00168, complete in this genome)
1) Phosphoenolpyruvate + CO2 => Oxaloacetate. Orthophosphate + Oxaloacetate <=> H2O + Phosphoenolpyruvate + CO2 (R00345, EC 4.1.1.31). Catalysed by phosphoenolpyruvate carboxylase: ppc (GPOL_c22780).
2) Oxaloacetate <=> (S)-Malate. (S)-Malate + NAD+ <=> Oxaloacetate + NADH + H+ (R00342, EC 1.1.1.37). Catalysed by malate dehydrogenase: mdh (GPOL_174p00680).

## Further reactions
  Pyruvate <=> Phosphoenolpyruvate. ATP + Pyruvate + Orthophosphate <=> AMP + Phosphoenolpyruvate + Diphosphate (R00206, EC 2.7.9.1). Catalysed by pyruvate, orthophosphate dikinase: ppdK1 (GPOL_c00610), ppdK2 (GPOL_c00830).
  Pyruvate <=> Phosphoenolpyruvate. ATP + Pyruvate + H2O <=> AMP + Phosphoenolpyruvate + Orthophosphate (R00199, EC 2.7.9.2). Catalysed by pyruvate, water dikinase: pps (GPOL_c48800).
  Phosphoenolpyruvate => Pyruvate. ATP + Pyruvate <=> ADP + Phosphoenolpyruvate (R00200, EC 2.7.1.40). Catalysed by pyruvate kinase: pyk (GPOL_c27000).
  Acetyl phosphate => Acetate. Acetyl phosphate + H2O <=> Acetate + Orthophosphate (R00317, EC 3.6.1.7). Catalysed by acylphosphatase: acyP (GPOL_c19790).
  Acetate <=> Acetyl adenylate. ATP + Acetate <=> Diphosphate + Acetyl adenylate (R00316, EC 6.2.1.1). Catalysed by acetyl-CoA synthetase: acsA1 (GPOL_c02530), acsA2 (GPOL_c07410), GPOL_c41810.
  Acetyl adenylate <=> Acetyl-CoA. Acetyl adenylate + CoA <=> AMP + Acetyl-CoA (R00236, EC 6.2.1.1). Catalysed by acetyl-CoA synthetase: acsA1, acsA2, GPOL_c41810.
  Acetyl-CoA => Acetoacetyl-CoA. 2 Acetyl-CoA <=> CoA + Acetoacetyl-CoA (R00238, EC 2.3.1.9). Catalysed by acetyl-CoA C-acetyltransferase: GPOL_c05460, fadI (GPOL_c05990), fadA1 (GPOL_c14950), thlA1 (GPOL_c18410), thlA3 (GPOL_c38960), thlA4 (GPOL_c40330), GPOL_c42790, GPOL_c45480.
  Acetyl-CoA => (S)-Malate. (S)-Malate + CoA <=> Acetyl-CoA + H2O + Glyoxylate (R00472, EC 2.3.3.9). Catalysed by malate synthase: glcB (GPOL_174p00800).
  (S)-Malate <=> Pyruvate. (S)-Malate + NAD+ <=> Pyruvate + CO2 + NADH + H+ (R00214, EC 1.1.1.38). Catalysed by malate dehydrogenase (oxaloacetate-decarboxylating): GPOL_c07830.
  Pyruvate => Oxaloacetate. ATP + Pyruvate + HCO3- <=> ADP + Orthophosphate + Oxaloacetate (R00344, EC 6.4.1.1). Catalysed by pyruvate carboxylase: pyc (GPOL_c17050).
  Pyruvate => Acetate. Pyruvate + Ubiquinone + H2O <=> Acetate + Ubiquinol + CO2 (R03145, EC 1.2.5.1). Catalysed by pyruvate dehydrogenase (quinone): GPOL_174p00610.
  Acetyl-CoA => Malonyl-CoA. ATP + Acetyl-CoA + HCO3- <=> ADP + Orthophosphate + Malonyl-CoA (R00742, EC 6.4.1.2). Catalysed by acetyl-CoA carboxylase, biotin carboxylase subunit: accC (GPOL_c00850); acetyl-CoA carboxylase biotin carboxyl carrier protein: GPOL_c00840, GPOL_c33850; acetyl-CoA/propionyl-CoA/long-chain acyl-CoA carboxylase, biotin carboxylase, biotin carboxyl carrier protein: GPOL_c17230; acetyl-CoA/propionyl-CoA carboxylase carboxyl transferase subunit: accD6 (GPOL_c28880).
  Acetyl-CoA => alpha-Isopropylmalate. alpha-Isopropylmalate + CoA <=> Acetyl-CoA + 3-Methyl-2-oxobutanoic acid + H2O (R01213, EC 2.3.3.13). Catalysed by 2-isopropylmalate synthase: leuA (GPOL_c06600).
  Phosphoenolpyruvate => Pyruvate. Nucleoside triphosphate + Pyruvate <=> NDP + Phosphoenolpyruvate (R02320, EC 2.7.1.40). Catalysed by pyruvate kinase: pyk.
  Oxaloacetate <=> Phosphoenolpyruvate. GTP + Oxaloacetate <=> GDP + Phosphoenolpyruvate + CO2 (R00431, EC 4.1.1.32). Catalysed by phosphoenolpyruvate carboxykinase (GTP): pckG (GPOL_c05710).
  Oxaloacetate <=> Phosphoenolpyruvate. ITP + Oxaloacetate <=> IDP + Phosphoenolpyruvate + CO2 (R00726, EC 4.1.1.32). Catalysed by phosphoenolpyruvate carboxykinase (GTP): pckG.
  Oxaloacetate => Pyruvate. Oxaloacetate + 2 Sodium cation <=> Pyruvate + CO2 + 2 Sodium cation (R12212, EC 7.2.4.2). Catalysed by oxaloacetate decarboxylase (Na+ extruding) subunit alpha: GPOL_c00860.
  (S)-Malate <=> Fumarate. (S)-Malate <=> Fumarate + H2O (R01082, EC 4.2.1.2). Catalysed by fumarate hydratase, class I: fumA (GPOL_c15660); fumarate hydratase, class II: fumC (GPOL_c15640).
  (S)-Malate <=> Oxaloacetate. (S)-Malate + FAD <=> Oxaloacetate + FADH2 (R01257, EC 1.1.5.4). Catalysed by malate dehydrogenase (quinone): mqo1 (GPOL_c13860), mqo2 (GPOL_c20320).
  (S)-Lactate => Acetate. (S)-Lactate + Oxygen <=> Acetate + CO2 + H2O (R00319, EC 1.13.12.4). Catalysed by lactate 2-monooxygenase: GPOL_c05270.
  (S)-Lactate <=> Pyruvate. (S)-Lactate + NAD+ <=> Pyruvate + NADH + H+ (R00703, EC 1.1.1.27). Catalysed by L-lactate dehydrogenase: ldh (GPOL_c38180).
  Ethanol <=> Acetaldehyde. Ethanol + NADP+ <=> Acetaldehyde + NADPH + H+ (R00746, EC 1.1.1.2). Catalysed by alcohol dehydrogenase (NADP+): adhC (GPOL_c44860).
  Acetaldehyde <=> Acetyl-CoA. Acetaldehyde + CoA + NAD+ <=> Acetyl-CoA + NADH + H+ (R00228, EC 1.2.1.10). Catalysed by acetaldehyde dehydrogenase: hsaG (GPOL_c41180).
  Acetaldehyde <=> Acetate. Acetaldehyde + NAD+ + H2O <=> Acetate + NADH + H+ (R00710, EC 1.2.1.3). Catalysed by aldehyde dehydrogenase (NAD+): GPOL_c02580, dhaS1 (GPOL_c14710), GPOL_c37100, GPOL_c42530.
  Ethanol <=> Acetaldehyde. Ethanol + NAD+ <=> Acetaldehyde + NADH + H+ (R00754, EC 1.1.1.1). Catalysed by S-(hydroxymethyl)glutathione dehydrogenase / alcohol dehydrogenase: adhB (GPOL_c28920); alcohol dehydrogenase, propanol-preferring: GPOL_c34050, GPOL_c48860.
  (R)-S-Lactoylglutathione => (R)-Lactate. (R)-S-Lactoylglutathione + H2O <=> Glutathione + (R)-Lactate (R01736, EC 3.1.2.6). Catalysed by hydroxyacylglutathione hydrolase: GPOL_c22160.

## Compounds on the reference map, across all species
Pyruvate; Acetyl-CoA; Acetate; Oxaloacetate; Succinate; Formate; Thiamin diphosphate; Phosphoenolpyruvate; Malonyl-CoA; Acetaldehyde; Fumarate; (S)-Malate; (S)-Lactate; Acetyl phosphate; (R)-Lactate; Acetoacetyl-CoA; (S)-Lactaldehyde; Ethanol; Methylglyoxal; (R)-Lactaldehyde; (R)-2-Hydroxybutane-1,2,4-tricarboxylate; (R)-2-Ethylmalate; alpha-Isopropylmalate; Acetylenedicarboxylate; (R)-S-Lactoylglutathione; 2-Hydroxyethylenedicarboxylate; 2-(alpha-Hydroxyethyl)thiamine diphosphate; Acetyl adenylate; 2-Propylmalate; Enzyme N6-(lipoyl)lysine; Enzyme N6-(dihydrolipoyl)lysine; [Dihydrolipoyllysine-residue acetyltransferase] S-acetyldihydrolipoyllysine

## Modules complete in this genome
  Phosphate acetyltransferase-acetate kinase pathway, acetyl-CoA => acetate (M00579)
  CAM (Crassulacean acid metabolism), dark (M00168)
  Pyruvate oxidation, pyruvate => acetyl-CoA (M00307)

## Related pathways
  Glycolysis / Gluconeogenesis; Citrate cycle (TCA cycle); Fatty acid biosynthesis; Alanine, aspartate and glutamate metabolism; Glycine, serine and threonine metabolism; Valine, leucine and isoleucine biosynthesis; Lysine biosynthesis; Glyoxylate and dicarboxylate metabolism; Propanoate metabolism; Butanoate metabolism; Nicotinate and nicotinamide metabolism; Biosynthesis of enediyne antibiotics
